Phosphatidylethanolamine biosynthesis in Brochothrix campestris FSL F6-1037

Class: Phospholipid metabolism. Proteins placed by automatic annotation (unreviewed entries).

Other members. Genes: BCAMP_08646 (W7CPK8)
